Organism: Zostera marina
Source: MapMan bin assignment (PLAZA 5.0)

Genes assigned to this bin (1):
- Zosma03g00670

MapMan bin: Cell cycle organisation > mitosis and meiosis > meiotic recombination > meiotic double strand break processing > regulatory protein for RAD50 nuclear import (PHS1)
Identifier: 13.3.5.3.2
Parent bin: Cell cycle organisation > mitosis and meiosis > meiotic recombination > meiotic double strand break processing
